One subsystem of 536633.7 (emmamglass/ProbioticsAndWomensHealth), a genome-scale metabolic model of Blautia glucerasea: 4 reactions and 3 genes.
The model file names no subsystems; reactions are grouped by the subsystem or pathway that their identifiers have in BiGG, VMH, KEGG or MetaCyc, so a group may be only a fragment of its pathway.
The model names genes by KEGG entries, such as abs:AZOBR_p1130155. These are probably homologs, not this organism's own genes.

1. 4-Glutathionyl Cyclophosphamide Hydrolase, EC 2.5.1.18
   Aldophosphamide + GSH ⇌ 4-Glutathionyl cyclophosphamide + H2O  (cytosol)
   Genes: abs:AZOBR_p1130155

2. 2-phenyl-1,3-propanediol monocarbamate:NAD+ oxidoreductase, EC 1.1.1.1
   2-Phenyl-1,3-propanediol monocarbamate + NAD ⇌ 3-Carbamoyl-2-phenylpropionaldehyde + NADH + H+  (cytosol)
   Genes: tai:Taci_1643 or bfr:BF1290

3. 4-hydroxy-5-phenyltetrahydro-1,3-oxazin-2-one:NAD+ oxidoreductase, EC 1.1.1.1
   4-Hydroxy-5-phenyltetrahydro-1,3-oxazin-2-one + NAD → 5-Phenyl-1,3-oxazinane-2,4-dione + NADH + H+  (cytosol)
   Genes: tai:Taci_1643 or bfr:BF1290

4. alcophosphamide:NAD+ oxidoreductase, EC 1.1.1.1
   NADH + H+ + Aldophosphamide ⇌ Alcophosphamide + NAD  (cytosol)
   Genes: tai:Taci_1643 or bfr:BF1290

Genes: abs:AZOBR_p1130155, tai:Taci_1643, bfr:BF1290

Subsystem: Drug metabolism - cytochrome P450